Organism: Secale cereale
Source: MapMan bin assignment (PLAZA 5.0)

Beta-ring (3):
GWHGASIY010117, GWHGASIY029852, GWHGASIY043054

Beta-ring (1):
GWHGASIY034095

Epsilon-ring (3):
GWHGASIY002711 GWHGASIY002712 GWHGASIY004450

Subgroup 4 (1):
GWHGASIY031498

MapMan bin: Secondary metabolism > terpenoids > carotenoid biosynthesis > xanthophylls > carotenoid hydroxylase activities
Identifier: 9.1.6.2.1
Parent bin: Secondary metabolism > terpenoids > carotenoid biosynthesis > xanthophylls
Child terms with annotated genes: Secondary metabolism > terpenoids > carotenoid biosynthesis > xanthophylls > carotenoid hydroxylase activities > carotenoid beta-ring hydroxylase (BCH) (3); Secondary metabolism > terpenoids > carotenoid biosynthesis > xanthophylls > carotenoid hydroxylase activities > carotenoid beta-ring hydroxylase (LUT5) (1); Secondary metabolism > terpenoids > carotenoid biosynthesis > xanthophylls > carotenoid hydroxylase activities > carotenoid epsilon-ring hydroxylase (LUT1) (3); Secondary metabolism > terpenoids > carotenoid biosynthesis > xanthophylls > carotenoid hydroxylase activities > carotenoid hydroxylase (1)
